GDP-alpha-D-mannose biosynthesis in Pseudomonas corrugata

Class: Nucleotide-sugar biosynthesis. Proteins placed by automatic annotation (unreviewed entries).

Sub-pathway: GDP-alpha-D-mannose from alpha-D-mannose 1-phosphate (GTP route)
Step 1 of 1: mannose-1-phosphate guanylyltransferase (EC 2.7.7.13); mannose-6-phosphate isomerase (EC 5.3.1.8). Genes: ALQ77_01409 (A0A3M3EQL1)
  alpha-D-mannose 1-phosphate + GTP + H(+) = GDP-alpha-D-mannose + diphosphate [RHEA:15229]
  D-mannose 6-phosphate = D-fructose 6-phosphate [RHEA:12356]
